A KEGG organism pathway
Organism: Campylobacter subantarcticus LMG 24374 (Prokaryotes > Bacteria > Campylobacterota > Campylobacter)
Derived from the reference map by orthology, which does not show that the pathway is active here.

[Reactions]
alpha-Aminopropiononitrile => Alanine. alpha-Aminopropiononitrile + 2 H2O <=> Alanine + Ammonia (R03542, EC 3.5.5.1). Catalysed by nitrilase: CSUB8521_1331.
gamma-Amino-gamma-cyanobutanoate => Glutamate. gamma-Amino-gamma-cyanobutanoate + 2 H2O <=> Glutamate + Ammonia (R01887, EC 3.5.5.1). Catalysed by nitrilase: CSUB8521_1331.
L-Asparagine => L-Aspartate. L-Asparagine + H2O <=> L-Aspartate + Ammonia (R00485, EC 3.5.1.1). Catalysed by L-asparaginase: ansB (CSUB8521_0091); L-asparaginase / beta-aspartyl-peptidase: CSUB8521_1584.
Glycine <=> L-Serine. 5,10-Methylenetetrahydrofolate + Glycine + H2O <=> Tetrahydrofolate + L-Serine (R00945, EC 2.1.2.1). Catalysed by glycine hydroxymethyltransferase: glyA (CSUB8521_0524).

This pathway is Cyanoamino acid metabolism - Campylobacter subantarcticus LMG 24374.
KEGG pathway csm00460
Class: Metabolism > Metabolism of other amino acids
